Pathway: Riboflavin metabolism - Curtobacterium sp. BH-2-1-1
KEGG pathway cub00740
Organism: Curtobacterium sp. BH-2-1-1 (Prokaryotes > Bacteria > Actinomycetota > Curtobacterium)
Derived from the reference map by orthology, which does not show that the pathway is active here.
Class: Metabolism > Metabolism of cofactors and vitamins

Reactions:
  GTP => 2,5-Diamino-6-(5-phospho-D-ribosylamino)pyrimidin-4(3H)-one. GTP + 4 H2O <=> Formate + 2,5-Diamino-6-(5-phospho-D-ribosylamino)pyrimidin-4(3H)-one + 2 Orthophosphate (R00425, EC 3.5.4.25). Catalysed by GTP cyclohydrolase II: BJK06_14205.
  2,5-Diamino-6-(5-phospho-D-ribosylamino)pyrimidin-4(3H)-one => 5-Amino-6-(5'-phosphoribosylamino)uracil. 2,5-Diamino-6-(5-phospho-D-ribosylamino)pyrimidin-4(3H)-one + H2O <=> 5-Amino-6-(5'-phosphoribosylamino)uracil + Ammonia (R03459, EC 3.5.4.26). Catalysed by diaminohydroxyphosphoribosylaminopyrimidine deaminase / 5-amino-6-(5-phosphoribosylamino)uracil reductase: BJK06_14210.
  5-Amino-6-(5'-phosphoribosylamino)uracil => 5-Amino-6-(5'-phospho-D-ribitylamino)uracil. 5-Amino-6-(5'-phospho-D-ribitylamino)uracil + NADP+ <=> 5-Amino-6-(5'-phosphoribosylamino)uracil + NADPH + H+ (R03458, EC 1.1.1.193). Catalysed by diaminohydroxyphosphoribosylaminopyrimidine deaminase / 5-amino-6-(5-phosphoribosylamino)uracil reductase: BJK06_14210.
  5-Amino-6-(1-D-ribitylamino)uracil + L-3,4-Dihydroxybutan-2-one 4-phosphate => 6,7-Dimethyl-8-(D-ribityl)lumazine. 5-Amino-6-(1-D-ribitylamino)uracil + L-3,4-Dihydroxybutan-2-one 4-phosphate <=> 6,7-Dimethyl-8-(D-ribityl)lumazine + 2 H2O + Orthophosphate (R04457, EC 2.5.1.78). Catalysed by 6,7-dimethyl-8-ribityllumazine synthase: BJK06_13525.
  6,7-Dimethyl-8-(D-ribityl)lumazine => Riboflavin. 2 6,7-Dimethyl-8-(D-ribityl)lumazine <=> Riboflavin + 5-Amino-6-(1-D-ribitylamino)uracil (R00066, EC 2.5.1.9). Catalysed by riboflavin synthase: BJK06_13515.
  Riboflavin => FMN. ATP + Riboflavin <=> ADP + FMN (R00549, EC 2.7.1.26). Catalysed by riboflavin kinase / FMN adenylyltransferase: BJK06_00455.
  FMN => FAD. ATP + FMN <=> Diphosphate + FAD (R00161, EC 2.7.7.2). Catalysed by riboflavin kinase / FMN adenylyltransferase: BJK06_00455.
  FMN => Reduced FMN. Reduced FMN + NADP+ <=> FMN + NADPH + H+ (R05706, EC 1.5.1.38). Catalysed by FMN reductase: BJK06_02195, BJK06_04455, BJK06_11585, BJK06_13410.
  Prenol => Dimethylallyl phosphate. Prenol + ATP <=> Dimethylallyl phosphate + ADP (R12897, EC 2.7.1.-). Catalysed by hydroxyethylthiazole kinase: BJK06_15390.
